Spermidine biosynthesis in Nitrococcus mobilis Nb-231

Class: Amine and polyamine biosynthesis. Proteins placed by automatic annotation (unreviewed entries).

Sub-pathway: spermidine from putrescine
Step 1 of 1: spermidine synthase (EC 2.5.1.16). Genes: speE (NB231_09023, A4BMY2), speE (NB231_07317, A4BUM3)
  S-adenosyl 3-(methylsulfanyl)propylamine + putrescine = S-methyl-5'-thioadenosine + spermidine + H(+) [RHEA:12721]
